folate transformations II

Organism: Zea mays CML228
Source: MaizeGDB_E2P2_CML228 E2P2 pathway table (computationally predicted pathway/genome database)

Steps:
1. L-serine + a tetrahydrofolate <=> glycine + a 5,10-methylenetetrahydrofolate + H2O (EC 2.1.2.1; GLYOHMETRANS-RXN)
   enzyme: glycine hydroxymethyltransferase, encoded by Zm00022ab031310, Zm00022ab057030, Zm00022ab147590, Zm00022ab162430, Zm00022ab171770, Zm00022ab172390, Zm00022ab281280, Zm00022ab313780, Zm00022ab323930, Zm00022ab350850, Zm00022ab372580, Zm00022ab446990
   follows step 3, 6
2. a 5,10-methylenetetrahydrofolate + dUMP => dTMP + a 7,8-dihydrofolate (EC 2.1.1.45; THYMIDYLATESYN-RXN)
   enzyme: thymidylate synthase, encoded by Zm00022ab028080, Zm00022ab114300, Zm00022ab171320, Zm00022ab445540
   follows step 4
3. a 7,8-dihydrofolate + NADPH + H+ => a tetrahydrofolate + NADP+ (EC 1.5.1.3; DIHYDROFOLATEREDUCT-RXN)
   enzyme: dihydrofolate reductase, encoded by Zm00022ab028080, Zm00022ab081750, Zm00022ab113120, Zm00022ab114300, Zm00022ab171320, Zm00022ab337070, Zm00022ab445540
4. glycine + a tetrahydrofolate + NAD+ => a 5,10-methylenetetrahydrofolate + ammonium + CO2 + NADH (EC 1.4.1.27; GCVMULTI-RXN)
   no enzyme is linked to this step in the database
   follows step 6
5. a 5,10-methylenetetrahydrofolate + H+ + NADH => a 5-methyltetrahydrofolate + NAD+ (EC 1.5.1.20; 1.5.1.20-RXN)
   enzyme: methylenetetrahydrofolate reductase [NAD(P)H], encoded by Zm00022ab062740, Zm00022ab214600
   follows step 1
6. L-homocysteine + a 5-methyltetrahydrofolate => L-methionine + a tetrahydrofolate (EC 2.1.1.13; HOMOCYSMETB12-RXN)
   no enzyme is linked to this step in the database
7. a tetrahydrofolate + ATP + formate <=> an N10-formyltetrahydrofolate + ADP + phosphate (EC 6.3.4.3; FORMATETHFLIG-RXN)
   enzyme: formate--tetrahydrofolate ligase, encoded by Zm00022ab320470
8. a 5,10-methylenetetrahydrofolate + NADP+ <=> a 5,10-methenyltetrahydrofolate + NADPH (EC 1.5.1.5; METHYLENETHFDEHYDROG-NADP-RXN)
   enzyme: methylenetetrahydrofolate dehydrogenase (NADP(+)), encoded by Zm00022ab099000, Zm00022ab210900, Zm00022ab360430
   follows step 1, 4
9. a (6S)-5-formyltetrahydrofolate + ATP => a 5,10-methenyltetrahydrofolate + ADP + phosphate (EC 6.3.3.2; 5-FORMYL-THF-CYCLO-LIGASE-RXN)
   enzyme: 5-formyltetrahydrofolate cyclo-ligase, encoded by Zm00022ab108970, Zm00022ab222020, Zm00022ab384670
   follows step 10
10. a 5,10-methenyltetrahydrofolate + H2O => a (6S)-5-formyltetrahydrofolate + H+ (RXN-6321)
   no enzyme is linked to this step in the database
   follows step 8
11. a 5,10-methenyltetrahydrofolate + H2O <=> an N10-formyltetrahydrofolate + H+ (EC 3.5.4.9; METHENYLTHFCYCLOHYDRO-RXN)
   enzyme: methenyltetrahydrofolate cyclohydrolase, encoded by Zm00022ab099000, Zm00022ab210900, Zm00022ab360430
   follows step 9, 8

Genes (28): Zm00022ab031310, Zm00022ab057030, Zm00022ab147590, Zm00022ab162430, Zm00022ab171770, Zm00022ab172390, Zm00022ab281280, Zm00022ab313780, Zm00022ab323930, Zm00022ab350850, Zm00022ab372580, Zm00022ab446990, Zm00022ab028080, Zm00022ab114300, Zm00022ab171320, Zm00022ab445540, Zm00022ab081750, Zm00022ab113120, Zm00022ab337070, Zm00022ab062740, Zm00022ab214600, Zm00022ab320470, Zm00022ab099000, Zm00022ab210900, Zm00022ab360430, Zm00022ab108970, Zm00022ab222020, Zm00022ab384670

Identifier: PWY-3841
Pathway class: Folate Transformations
Evidence in the reference record: computational

Summary (from the reference record of this pathway):
General information: The formation of the formyl and methyl derivatives of tetrahydrofolate (vitamin B9) (tetrahydrofolate biosynthesis II) directly involved in or representing sidesteps of the biosynthesis of this vital cofactors [PMID 9190084] [PMID 10785666] is displayed in this pathway. Folates are involved in a wide range of key metabolic functions in plants [PMID 11960743] [PMID 12644692] mediating fluxes through C1-pathways with a high demand for methylated compounds such as secondary metabolites [PMID 11337394]. Plants prefer the polyglutamylated forms of folates (compare folate polyglutamylation, folate polyglutamylation II) since the turnover rate of those compounds is markedly increased [PMID 9190084] and meets the high demands for folates as observed in plants [PMID 11960743]. In addition the conjugated forms of folate facilitate the retention of the vitamin within the cell and its subcellular compartments [PMID 1916088]. The plant enzymes involved in this pathway, although essentially catalyzing the same steps, have been found to differ in many regards from their bacterial counterparts [PMID 9190084] [PMID 14745019] [PMID 15500462]. Special information: Folates are tripartite molecules and are made up of pterin, p-aminobenzoate (pPABA) and glutamate moieties. The one-carbon units are either attached to the N-5 of the pterin moietie, to the N-10 of the pPAPA moiety or are brigded in between those two (e.g. 5,10-methenyl or methylene-THF). The different forms of folates are jointly connected and easily convertible into each other through a tight network of reactions (folate transformations I). Most of the enzymes have been identified in plants but some of them such as the formyltetrahydrofolate deformylase, presumably involved in the mutual conversion of tetrahydrofolate and its 10-formyl derivative remain to be demonstrated. Among the many folates (6S)-5-formyl-tetrahydrofolate mono-L-glutamate is the most enigmatic compound involved in the folate biosynthesis. (6S)-5-formyl-tetrahydrofolate mono-L-glutamate is the only folate derivative that does not serve as a cofactor in the C1-metabolism, but it is the most frequent and stable form of folates found in plants [PMID 8480361]. Moreover, (6S)-5-formyl-tetrahydrofolate mono-L-glutamate is known to inhibit most of the folate dependent enzymes at physiological concentrations. The biological role of this compound is still poorly understood but it has been discussed as factor involved in the regulation of essential biosynthetic steps such as the formation of serine during photorespiration [PMID 15888445] [PMID 12207015]. The complete set of folate enzymes is only present in mitochondria. However, the recent discovery that folylpolyglutamate synthases are present in cytosol, mitochondria and plastids with each of them encoded by a different gene in Arabidopsis thaliana [PMID 11752472] points to the fact that at least parts of the pathway can be carried out independently in those compartments. Interestingly, the enzyme hydrolyzing the polyglutamylated folates (γ-glutamyl hydrolase) has been found to be an extracellular enzyme in plants [PMID 8912628]. Consequently, the transport and exact conversion of folates and their derivatives within the different cell compartments and their regulation pattern remains to be clarified before successfully attempting the endeavor to genetically engineer this pathway.
